One carbon pool by folate - Acidithiobacillus sulfuriphilus
KEGG pathway asuu00670
Organism: Acidithiobacillus sulfuriphilus (Prokaryotes > Bacteria > other Pseudomonadota > Acidithiobacillus)
Genes are placed on KEGG's reference pathway by orthology. The organism may not use every step.
Only part of this genome's gene assignments is listed here.
Class: Metabolism > Metabolism of cofactors and vitamins

C1-unit interconversion, prokaryotes (module M00140, partly present)
1. Tetrahydrofolate <=> 5,10-Methylenetetrahydrofolate. 5,10-Methylenetetrahydrofolate + Glycine + H2O <=> Tetrahydrofolate + L-Serine (R00945, EC 2.1.2.1). Catalysed by glycine hydroxymethyltransferase: glyA (EC580_003770).
2. 5,10-Methylenetetrahydrofolate <=> 5,10-Methenyltetrahydrofolate. 5,10-Methylenetetrahydrofolate + NADP+ <=> 5,10-Methenyltetrahydrofolate + NADPH (R01220, EC 1.5.1.5). Catalysed by methylenetetrahydrofolate dehydrogenase (NADP+) / methenyltetrahydrofolate cyclohydrolase: folD (EC580_004585), folD (EC580_008860).
3. 5,10-Methenyltetrahydrofolate <=> 10-Formyltetrahydrofolate. 5,10-Methenyltetrahydrofolate + H2O <=> 10-Formyltetrahydrofolate + H+ (R01655, EC 3.5.4.9). Catalysed by methylenetetrahydrofolate dehydrogenase (NADP+) / methenyltetrahydrofolate cyclohydrolase: folD.
4. 10-Formyltetrahydrofolate <=> Tetrahydrofolate. Reaction R00943.

Methionine degradation (module M00035, partly present)
1. L-Methionine => S-Adenosyl-L-methionine. Orthophosphate + Diphosphate + S-Adenosyl-L-methionine <=> ATP + L-Methionine + H2O (R00177, EC 2.5.1.6). Catalysed by S-adenosylmethionine synthetase: metK (EC580_011860).
2. S-Adenosyl-L-methionine => S-Adenosyl-L-homocysteine. Reaction R04858.
3. S-Adenosyl-L-homocysteine => L-Homocysteine. S-Adenosyl-L-homocysteine + H2O <=> Adenosine + L-Homocysteine (R00192, EC 3.13.2.1). Catalysed by adenosylhomocysteinase: ahcY (EC580_011855).
4. L-Serine + L-Homocysteine => L-Cystathionine. Reaction R01290.

Further reactions
* Tetrahydrofolate <=> 5,10-Methylenetetrahydrofolate. [Protein]-S8-aminomethyldihydrolipoyllysine + Tetrahydrofolate <=> Dihydrolipoylprotein + 5,10-Methylenetetrahydrofolate + Ammonia (R04125, EC 2.1.2.10). Catalysed by glycine cleavage system T protein (aminomethyltransferase): gcvT (EC580_005280).
* 5,10-Methylenetetrahydrofolate <=> Tetrahydrofolate. 5,10-Methylenetetrahydrofolate + dUMP + NADPH + H+ <=> Tetrahydrofolate + dTMP + NADP+ (R06613, EC 2.1.1.148). Catalysed by thymidylate synthase (FAD): thyX (EC580_008595).
* 5,10-Methylenetetrahydrofolate => 5-Methyltetrahydrofolate. 5-Methyltetrahydrofolate + NAD+ <=> 5,10-Methylenetetrahydrofolate + NADH + H+ (R07168, EC 1.5.1.54). Catalysed by methylenetetrahydrofolate reductase (NADH): metF (EC580_011850).
* 5,10-Methenyltetrahydrofolate => Folinic acid. Folinic acid <=> 5,10-Methenyltetrahydrofolate + H2O (R02300, EC 2.1.2.10). Catalysed by glycine cleavage system T protein (aminomethyltransferase): gcvT.
* 5,10-Methenyltetrahydrofolate => Tetrahydrofolate. 5'-Phosphoribosylglycinamide + 5,10-Methenyltetrahydrofolate + H2O <=> 5'-Phosphoribosyl-N-formylglycinamide + Tetrahydrofolate (R04326, EC 2.1.2.2). Catalysed by phosphoribosylglycinamide formyltransferase 1: purN (EC580_007140).
* 10-Formyltetrahydrofolate => Tetrahydrofolate. 10-Formyltetrahydrofolate + H2O <=> Formate + Tetrahydrofolate (R00944, EC 3.5.1.10). Catalysed by formyltetrahydrofolate deformylase: purU (EC580_004540).
* 10-Formyltetrahydrofolate <=> Tetrahydrofolate. 10-Formyltetrahydrofolate + 5'-Phosphoribosylglycinamide <=> Tetrahydrofolate + 5'-Phosphoribosyl-N-formylglycinamide (R04325, EC 2.1.2.2). Catalysed by phosphoribosylglycinamide formyltransferase 1: purN.
* 10-Formyltetrahydrofolate <=> Tetrahydrofolate. 10-Formyltetrahydrofolate + 1-(5'-Phosphoribosyl)-5-amino-4-imidazolecarboxamide <=> Tetrahydrofolate + 1-(5'-Phosphoribosyl)-5-formamido-4-imidazolecarboxamide (R04560, EC 2.1.2.3). Catalysed by phosphoribosylaminoimidazolecarboxamide formyltransferase / IMP cyclohydrolase: purH (EC580_010475).
